One subsystem of ecModel_batch_curated (Yeast-Species-GEMs, ec_Kluyveromyces_lactis_GEM), a genome-scale metabolic model of Kluyveromyces lactis: 84 reactions and 14 genes.

1. trans-pentaprenyltranstransferase, EC 2.5.1.-
   isopentenyl diphosphate + pentaprenyl diphosphate → diphosphate + hexaprenyl diphosphate  (mitochondrion)
   Genes: COQ1 [Q6CMW5_KLULA]

2. acetyl-CoA C-acetyltransferase, EC 2.3.1.9
   2 acetyl-CoA → acetoacetyl-CoA + CoA  (cytoplasm)
   Genes: ERG10 [Q6CR40_KLULA]

3. acetyl-CoA C-acetyltransferase (reversible), EC 2.3.1.9
   acetoacetyl-CoA + CoA → 2 acetyl-CoA  (cytoplasm)
   Genes: ERG10 [Q6CR40_KLULA]

4. hydroxymethylglutaryl CoA synthase (No1)
   acetoacetyl-CoA + acetyl-CoA + H2O + 8.33334e-06 prot_Q6CRB0 → 3-hydroxy-3-methylglutaryl-CoA + CoA + H+  (cytoplasm)
   Genes: ERG13 [Q6CRB0_KLULA]

5. hydroxymethylglutaryl CoA reductase (No1)
   3-hydroxy-3-methylglutaryl-CoA + 2 H+ + 2 NADPH + 1.15741e-05 prot_Q6CWE9 → (R)-mevalonate + CoA + 2 NADP(+)  (cytoplasm)
   Genes: HMG1 [Q6CWE9_KLULA]

6. mevalonate kinase (atp) (No1)
   (R)-mevalonate + ATP + 1.2684e-05 prot_Q6CU57 → (R)-5-phosphomevalonic acid + ADP + H+  (cytoplasm)
   Genes: ERG12 [Q6CU57_KLULA]

7. phosphomevalonate kinase (No1)
   (R)-5-phosphomevalonic acid + ATP + 8.1699e-05 prot_Q6CU75 → (R)-5-diphosphomevalonic acid + ADP  (cytoplasm)
   Genes: ERG8 [Q6CU75_KLULA]

8. mevalonate pyrophoshate decarboxylase (No1)
   (R)-5-diphosphomevalonic acid + ATP + 5.6689e-05 prot_Q6CKJ1 → ADP + CO2 + isopentenyl diphosphate + phosphate  (cytoplasm)
   Genes: MVD1 [Q6CKJ1_KLULA]

9. farnesyltranstransferase, EC 2.5.1.-, 2.5.1.1, 2.5.1.10, 2.5.1.29
   farnesyl diphosphate + isopentenyl diphosphate → geranylgeranyl diphosphate + diphosphate  (cytoplasm)
   Genes: BTS1 [Q6CM36_KLULA]

10. isopentenyl-diphosphate D-isomerase, EC 5.3.3.2
   isopentenyl diphosphate → prenyl diphosphate(3-)  (cytoplasm)
   Genes: IDI1 [Q6CLR8_KLULA]

11. isopentenyl-diphosphate D-isomerase (reversible), EC 5.3.3.2
   prenyl diphosphate(3-) → isopentenyl diphosphate  (cytoplasm)
   Genes: IDI1 [Q6CLR8_KLULA]

12. dimethylallyltranstransferase (No1)
   isopentenyl diphosphate + prenyl diphosphate(3-) + 0.00025253 prot_P49349 → diphosphate + geranyl diphosphate  (cytoplasm)
   Genes: ERG20 [FPPS_KLULA]

13. geranyltranstransferase (No1)
   geranyl diphosphate + isopentenyl diphosphate + 0.00025253 prot_P49349 → farnesyl diphosphate + diphosphate  (cytoplasm)
   Genes: ERG20 [FPPS_KLULA]

14. mevalonate kinase (ctp) (No1)
   (R)-mevalonate + CTP + 1.2684e-05 prot_Q6CU57 → (R)-5-phosphomevalonic acid + CDP + H+  (cytoplasm)
   Genes: ERG12 [Q6CU57_KLULA]

15. mevalonate kinase (gtp) (No1)
   (R)-mevalonate + GTP + 1.2684e-05 prot_Q6CU57 → (R)-5-phosphomevalonic acid + GDP + H+  (cytoplasm)
   Genes: ERG12 [Q6CU57_KLULA]

16. mevalonate kinase (UTP) (No1)
   (R)-mevalonate + UTP + 1.2684e-05 prot_Q6CU57 → (R)-5-phosphomevalonic acid + H+ + UDP  (cytoplasm)
   Genes: ERG12 [Q6CU57_KLULA]

17. acetyl-CoA C-acetyltransferase, EC 2.3.1.9
   2 acetyl-CoA → acetoacetyl-CoA + CoA  (mitochondrion)
   Genes: ERG10 [Q6CR40_KLULA]

18. acetyl-CoA C-acetyltransferase (reversible), EC 2.3.1.9
   acetoacetyl-CoA + CoA → 2 acetyl-CoA  (mitochondrion)
   Genes: ERG10 [Q6CR40_KLULA]

19. hydroxymethylglutaryl CoA synthase (No1)
   acetoacetyl-CoA [mitochondrion] + acetyl-CoA [mitochondrion] + H2O [mitochondrion] + 8.33334e-06 prot_Q6CRB0 [cytoplasm] → 3-hydroxy-3-methylglutaryl-CoA [mitochondrion] + CoA [mitochondrion] + H+ [mitochondrion]
   Genes: ERG13 [Q6CRB0_KLULA]

20. CAAX farnesyltransferase (No1)
   4-hydroxybenzoate + nonaprenyl diphosphate + 0.0023148 prot_Q6CKY4 + 0.0023148 prot_Q6CMS8 → diphosphate + 2 H+ + nonaprenyl 4-hydroxybenzoate  (cytoplasm)
   Genes: RAM1 [Q6CKY4_KLULA] and RAM2 [Q6CMS8_KLULA]

21. CAAX farnesyltransferase (reversible) (No1)
   diphosphate + 2 H+ + nonaprenyl 4-hydroxybenzoate + 0.0023148 prot_Q6CKY4 + 0.0023148 prot_Q6CMS8 → 4-hydroxybenzoate + nonaprenyl diphosphate  (cytoplasm)
   Genes: RAM1 [Q6CKY4_KLULA] and RAM2 [Q6CMS8_KLULA]

22. cis-prenyltransferase step 01 (arm)
   farnesyl diphosphate + isopentenyl diphosphate → pmet_r_0281  (lipid particle)
   Genes: RER2 [Q6CMW4_KLULA] or SRT1 [Q6CVD6_KLULA]

23. cis-prenyltransferase step 01 (No1)
   pmet_r_0281 [lipid particle] + 8.4175e-05 prot_Q6CMW4 [cytoplasm] → diphosphate [lipid particle] + geranylgeranyl diphosphate [lipid particle]
   Genes: RER2 [Q6CMW4_KLULA]

24. cis-prenyltransferase step 02 (arm)
   geranylgeranyl diphosphate + isopentenyl diphosphate → pmet_r_0282  (lipid particle)
   Genes: RER2 [Q6CMW4_KLULA] or SRT1 [Q6CVD6_KLULA]

25. cis-prenyltransferase step 02 (No1)
   0.00081699 prot_Q6CMW4 [cytoplasm] + pmet_r_0282 [lipid particle] → diphosphate [lipid particle] + pentaprenyl diphosphate [lipid particle]
   Genes: RER2 [Q6CMW4_KLULA]

26. cis-prenyltransferase step 03 (arm)
   isopentenyl diphosphate + pentaprenyl diphosphate → pmet_r_0283  (lipid particle)
   Genes: RER2 [Q6CMW4_KLULA] or SRT1 [Q6CVD6_KLULA]

27. cis-prenyltransferase step 03 (No1)
   0.0075075 prot_Q6CMW4 [cytoplasm] + pmet_r_0283 [lipid particle] → diphosphate [lipid particle] + hexaprenyl diphosphate [lipid particle]
   Genes: RER2 [Q6CMW4_KLULA]

28. cis-prenyltransferase step 04 (arm)
   hexaprenyl diphosphate + isopentenyl diphosphate → pmet_r_0284  (lipid particle)
   Genes: RER2 [Q6CMW4_KLULA] or SRT1 [Q6CVD6_KLULA]

29. cis-prenyltransferase step 04 (No1)
   0.0075075 prot_Q6CMW4 [cytoplasm] + pmet_r_0284 [lipid particle] → diphosphate [lipid particle] + heptaprenyl diphosphate [lipid particle]
   Genes: RER2 [Q6CMW4_KLULA]

30. cis-prenyltransferase step 05 (arm)
   heptaprenyl diphosphate + isopentenyl diphosphate → pmet_r_0285  (lipid particle)
   Genes: RER2 [Q6CMW4_KLULA] or SRT1 [Q6CVD6_KLULA]

31. cis-prenyltransferase step 05 (No1)
   0.0075075 prot_Q6CMW4 [cytoplasm] + pmet_r_0285 [lipid particle] → diphosphate [lipid particle] + octaprenyl diphosphate [lipid particle]
   Genes: RER2 [Q6CMW4_KLULA]

32. cis-prenyltransferase step 06 (arm)
   isopentenyl diphosphate + octaprenyl diphosphate → pmet_r_0286  (lipid particle)
   Genes: RER2 [Q6CMW4_KLULA] or SRT1 [Q6CVD6_KLULA]

33. cis-prenyltransferase step 06 (No1)
   0.0075075 prot_Q6CMW4 [cytoplasm] + pmet_r_0286 [lipid particle] → diphosphate [lipid particle] + nonaprenyl diphosphate [lipid particle]
   Genes: RER2 [Q6CMW4_KLULA]

34. cis-prenyltransferase step 07 (arm)
   isopentenyl diphosphate + nonaprenyl diphosphate → pmet_r_0287  (lipid particle)
   Genes: RER2 [Q6CMW4_KLULA] or SRT1 [Q6CVD6_KLULA]

35. cis-prenyltransferase step 07 (No1)
   0.0075075 prot_Q6CMW4 [cytoplasm] + pmet_r_0287 [lipid particle] → decaprenyl diphosphate [lipid particle] + diphosphate [lipid particle]
   Genes: RER2 [Q6CMW4_KLULA]

36. cis-prenyltransferase step 08 (arm)
   decaprenyl diphosphate + isopentenyl diphosphate → pmet_r_0288  (lipid particle)
   Genes: RER2 [Q6CMW4_KLULA] or SRT1 [Q6CVD6_KLULA]

37. cis-prenyltransferase step 08 (No1)
   0.0075075 prot_Q6CMW4 [cytoplasm] + pmet_r_0288 [lipid particle] → diphosphate [lipid particle] + undecaprenyl diphosphate [lipid particle]
   Genes: RER2 [Q6CMW4_KLULA]

38. cis-prenyltransferase step 09 (arm)
   isopentenyl diphosphate + undecaprenyl diphosphate → pmet_r_0289  (lipid particle)
   Genes: RER2 [Q6CMW4_KLULA] or SRT1 [Q6CVD6_KLULA]

39. cis-prenyltransferase step 09 (No1)
   0.0075075 prot_Q6CMW4 [cytoplasm] + pmet_r_0289 [lipid particle] → diphosphate [lipid particle] + dodecaprenyl diphosphate [lipid particle]
   Genes: RER2 [Q6CMW4_KLULA]

40. cis-prenyltransferase step 10 (arm)
   dodecaprenyl diphosphate + isopentenyl diphosphate → pmet_r_0290  (lipid particle)
   Genes: RER2 [Q6CMW4_KLULA] or SRT1 [Q6CVD6_KLULA]

41. cis-prenyltransferase step 10 (No1)
   0.0075075 prot_Q6CMW4 [cytoplasm] + pmet_r_0290 [lipid particle] → diphosphate [lipid particle] + tridecaprenyl diphosphate [lipid particle]
   Genes: RER2 [Q6CMW4_KLULA]

42. cis-prenyltransferase step 11 (arm)
   isopentenyl diphosphate + tridecaprenyl diphosphate → pmet_r_0291  (lipid particle)
   Genes: RER2 [Q6CMW4_KLULA] or SRT1 [Q6CVD6_KLULA]

43. cis-prenyltransferase step 11 (No1)
   0.0075075 prot_Q6CMW4 [cytoplasm] + pmet_r_0291 [lipid particle] → diphosphate [lipid particle] + tetradecaprenyl diphosphate [lipid particle]
   Genes: RER2 [Q6CMW4_KLULA]

44. cis-prenyltransferase step 12 (arm)
   isopentenyl diphosphate + tetradecaprenyl diphosphate → pmet_r_0292  (lipid particle)
   Genes: RER2 [Q6CMW4_KLULA] or SRT1 [Q6CVD6_KLULA]

45. cis-prenyltransferase step 12 (No1)
   0.0075075 prot_Q6CMW4 [cytoplasm] + pmet_r_0292 [lipid particle] → diphosphate [lipid particle] + pentadecaprenyl diphosphate [lipid particle]
   Genes: RER2 [Q6CMW4_KLULA]

46. cis-prenyltransferase step 13 (arm)
   isopentenyl diphosphate + pentadecaprenyl diphosphate → pmet_r_0293  (lipid particle)
   Genes: RER2 [Q6CMW4_KLULA] or SRT1 [Q6CVD6_KLULA]

47. cis-prenyltransferase step 13 (No1)
   0.0075075 prot_Q6CMW4 [cytoplasm] + pmet_r_0293 [lipid particle] → diphosphate [lipid particle] + hexadecaprenyl diphosphate [lipid particle]
   Genes: RER2 [Q6CMW4_KLULA]

48. cis-prenyltransferase step 14 (arm)
   hexadecaprenyl diphosphate + isopentenyl diphosphate → pmet_r_0294  (lipid particle)
   Genes: RER2 [Q6CMW4_KLULA] or SRT1 [Q6CVD6_KLULA]

49. cis-prenyltransferase step 14 (No1)
   0.0075075 prot_Q6CMW4 [cytoplasm] + pmet_r_0294 [lipid particle] → diphosphate [lipid particle] + heptadecaprenyl diphosphate [lipid particle]
   Genes: RER2 [Q6CMW4_KLULA]

50. cis-prenyltransferase step 15 (arm)
   heptadecaprenyl diphosphate + isopentenyl diphosphate → pmet_r_0295  (lipid particle)
   Genes: RER2 [Q6CMW4_KLULA] or SRT1 [Q6CVD6_KLULA]

51. cis-prenyltransferase step 15 (No1)
   0.0075075 prot_Q6CMW4 [cytoplasm] + pmet_r_0295 [lipid particle] → diphosphate [lipid particle] + octadecaprenyl diphosphate [lipid particle]
   Genes: RER2 [Q6CMW4_KLULA]

52. cis-prenyltransferase step 16 (arm)
   isopentenyl diphosphate + octadecaprenyl diphosphate → pmet_r_0296  (lipid particle)
   Genes: RER2 [Q6CMW4_KLULA] or SRT1 [Q6CVD6_KLULA]

53. cis-prenyltransferase step 16 (No1)
   0.0075075 prot_Q6CMW4 [cytoplasm] + pmet_r_0296 [lipid particle] → diphosphate [lipid particle] + nonadecaprenyl diphosphate [lipid particle]
   Genes: RER2 [Q6CMW4_KLULA]

54. cis-prenyltransferase step 17 (arm)
   isopentenyl diphosphate + nonadecaprenyl diphosphate → pmet_r_0297  (lipid particle)
   Genes: RER2 [Q6CMW4_KLULA] or SRT1 [Q6CVD6_KLULA]

55. cis-prenyltransferase step 17 (No1)
   0.0075075 prot_Q6CMW4 [cytoplasm] + pmet_r_0297 [lipid particle] → diphosphate [lipid particle] + icosaprenyl diphosphate [lipid particle]
   Genes: RER2 [Q6CMW4_KLULA]

56. cis-prenyltransferase step 18 (arm)
   icosaprenyl diphosphate + isopentenyl diphosphate → pmet_r_0298  (lipid particle)
   Genes: RER2 [Q6CMW4_KLULA] or SRT1 [Q6CVD6_KLULA]

57. cis-prenyltransferase step 18 (No1)
   0.0075075 prot_Q6CMW4 [cytoplasm] + pmet_r_0298 [lipid particle] → diphosphate [lipid particle] + henicosaprenyl diphosphate [lipid particle]
   Genes: RER2 [Q6CMW4_KLULA]

58. cis-prenyltransferase step 19 (arm)
   henicosaprenyl diphosphate + isopentenyl diphosphate → pmet_r_0299  (lipid particle)
   Genes: RER2 [Q6CMW4_KLULA] or SRT1 [Q6CVD6_KLULA]

59. cis-prenyltransferase step 19 (No1)
   0.0075075 prot_Q6CMW4 [cytoplasm] + pmet_r_0299 [lipid particle] → diphosphate [lipid particle] + docosaprenyl diphosphate [lipid particle]
   Genes: RER2 [Q6CMW4_KLULA]

60. cis-prenyltransferase step 19 (No2)
   0.0075075 prot_Q6CVD6 [cytoplasm] + pmet_r_0299 [lipid particle] → diphosphate [lipid particle] + docosaprenyl diphosphate [lipid particle]
   Genes: SRT1 [Q6CVD6_KLULA]

61. cis-prenyltransferase step 18 (No2)
   0.0075075 prot_Q6CVD6 [cytoplasm] + pmet_r_0298 [lipid particle] → diphosphate [lipid particle] + henicosaprenyl diphosphate [lipid particle]
   Genes: SRT1 [Q6CVD6_KLULA]

62. cis-prenyltransferase step 17 (No2)
   0.0075075 prot_Q6CVD6 [cytoplasm] + pmet_r_0297 [lipid particle] → diphosphate [lipid particle] + icosaprenyl diphosphate [lipid particle]
   Genes: SRT1 [Q6CVD6_KLULA]

63. cis-prenyltransferase step 16 (No2)
   0.0075075 prot_Q6CVD6 [cytoplasm] + pmet_r_0296 [lipid particle] → diphosphate [lipid particle] + nonadecaprenyl diphosphate [lipid particle]
   Genes: SRT1 [Q6CVD6_KLULA]

64. cis-prenyltransferase step 15 (reversible) (arm)
   diphosphate + octadecaprenyl diphosphate → pmet_r_0295_REV  (lipid particle)
   Genes: RER2 [Q6CMW4_KLULA] or SRT1 [Q6CVD6_KLULA]

65. cis-prenyltransferase step 15 (reversible) (No1)
   8.4175e-05 prot_Q6CMW4 [cytoplasm] + pmet_r_0295_REV [lipid particle] → heptadecaprenyl diphosphate [lipid particle] + isopentenyl diphosphate [lipid particle]
   Genes: RER2 [Q6CMW4_KLULA]

66. cis-prenyltransferase step 14 (reversible) (arm)
   diphosphate + heptadecaprenyl diphosphate → pmet_r_0294_REV  (lipid particle)
   Genes: RER2 [Q6CMW4_KLULA] or SRT1 [Q6CVD6_KLULA]

67. cis-prenyltransferase step 14 (reversible) (No1)
   8.4175e-05 prot_Q6CMW4 [cytoplasm] + pmet_r_0294_REV [lipid particle] → hexadecaprenyl diphosphate [lipid particle] + isopentenyl diphosphate [lipid particle]
   Genes: RER2 [Q6CMW4_KLULA]

68. cis-prenyltransferase step 14 (reversible) (No2)
   8.4175e-05 prot_Q6CVD6 [cytoplasm] + pmet_r_0294_REV [lipid particle] → hexadecaprenyl diphosphate [lipid particle] + isopentenyl diphosphate [lipid particle]
   Genes: SRT1 [Q6CVD6_KLULA]

69. cis-prenyltransferase step 15 (reversible) (No2)
   8.4175e-05 prot_Q6CVD6 [cytoplasm] + pmet_r_0295_REV [lipid particle] → heptadecaprenyl diphosphate [lipid particle] + isopentenyl diphosphate [lipid particle]
   Genes: SRT1 [Q6CVD6_KLULA]

70. cis-prenyltransferase step 15 (No2)
   0.0075075 prot_Q6CVD6 [cytoplasm] + pmet_r_0295 [lipid particle] → diphosphate [lipid particle] + octadecaprenyl diphosphate [lipid particle]
   Genes: SRT1 [Q6CVD6_KLULA]

71. cis-prenyltransferase step 14 (No2)
   0.0075075 prot_Q6CVD6 [cytoplasm] + pmet_r_0294 [lipid particle] → diphosphate [lipid particle] + heptadecaprenyl diphosphate [lipid particle]
   Genes: SRT1 [Q6CVD6_KLULA]

72. cis-prenyltransferase step 13 (No2)
   0.0075075 prot_Q6CVD6 [cytoplasm] + pmet_r_0293 [lipid particle] → diphosphate [lipid particle] + hexadecaprenyl diphosphate [lipid particle]
   Genes: SRT1 [Q6CVD6_KLULA]

73. cis-prenyltransferase step 12 (No2)
   0.0075075 prot_Q6CVD6 [cytoplasm] + pmet_r_0292 [lipid particle] → diphosphate [lipid particle] + pentadecaprenyl diphosphate [lipid particle]
   Genes: SRT1 [Q6CVD6_KLULA]

74. cis-prenyltransferase step 11 (No2)
   0.0075075 prot_Q6CVD6 [cytoplasm] + pmet_r_0291 [lipid particle] → diphosphate [lipid particle] + tetradecaprenyl diphosphate [lipid particle]
   Genes: SRT1 [Q6CVD6_KLULA]

75. cis-prenyltransferase step 10 (No2)
   0.0075075 prot_Q6CVD6 [cytoplasm] + pmet_r_0290 [lipid particle] → diphosphate [lipid particle] + tridecaprenyl diphosphate [lipid particle]
   Genes: SRT1 [Q6CVD6_KLULA]

76. cis-prenyltransferase step 09 (No2)
   0.0075075 prot_Q6CVD6 [cytoplasm] + pmet_r_0289 [lipid particle] → diphosphate [lipid particle] + dodecaprenyl diphosphate [lipid particle]
   Genes: SRT1 [Q6CVD6_KLULA]

77. cis-prenyltransferase step 08 (No2)
   0.0075075 prot_Q6CVD6 [cytoplasm] + pmet_r_0288 [lipid particle] → diphosphate [lipid particle] + undecaprenyl diphosphate [lipid particle]
   Genes: SRT1 [Q6CVD6_KLULA]

78. cis-prenyltransferase step 07 (No2)
   0.0075075 prot_Q6CVD6 [cytoplasm] + pmet_r_0287 [lipid particle] → decaprenyl diphosphate [lipid particle] + diphosphate [lipid particle]
   Genes: SRT1 [Q6CVD6_KLULA]

79. cis-prenyltransferase step 06 (No2)
   0.0075075 prot_Q6CVD6 [cytoplasm] + pmet_r_0286 [lipid particle] → diphosphate [lipid particle] + nonaprenyl diphosphate [lipid particle]
   Genes: SRT1 [Q6CVD6_KLULA]

80. cis-prenyltransferase step 05 (No2)
   0.0075075 prot_Q6CVD6 [cytoplasm] + pmet_r_0285 [lipid particle] → diphosphate [lipid particle] + octaprenyl diphosphate [lipid particle]
   Genes: SRT1 [Q6CVD6_KLULA]

81. cis-prenyltransferase step 04 (No2)
   0.0075075 prot_Q6CVD6 [cytoplasm] + pmet_r_0284 [lipid particle] → diphosphate [lipid particle] + heptaprenyl diphosphate [lipid particle]
   Genes: SRT1 [Q6CVD6_KLULA]

82. cis-prenyltransferase step 03 (No2)
   0.0075075 prot_Q6CVD6 [cytoplasm] + pmet_r_0283 [lipid particle] → diphosphate [lipid particle] + hexaprenyl diphosphate [lipid particle]
   Genes: SRT1 [Q6CVD6_KLULA]

83. cis-prenyltransferase step 02 (No2)
   0.00081699 prot_Q6CVD6 [cytoplasm] + pmet_r_0282 [lipid particle] → diphosphate [lipid particle] + pentaprenyl diphosphate [lipid particle]
   Genes: SRT1 [Q6CVD6_KLULA]

84. cis-prenyltransferase step 01 (No2)
   pmet_r_0281 [lipid particle] + 8.4175e-05 prot_Q6CVD6 [cytoplasm] → diphosphate [lipid particle] + geranylgeranyl diphosphate [lipid particle]
   Genes: SRT1 [Q6CVD6_KLULA]

Subsystem: Terpenoid backbone biosynthesis